Nucleotide excision repair - Enterococcus dispar
KEGG pathway eds03420
Organism: Enterococcus dispar (Prokaryotes > Bacteria > Bacilli > Enterococcus)
Projected from a reference pathway through KEGG orthologs, so not all of it need apply to this organism.
Class: Genetic Information Processing > Replication and repair

Nucleotide excision repair (NER) is a mechanism to recognize and repair bulky DNA damage caused by compounds, environmental carcinogens, and exposure to UV-light. In humans hereditary defects in the NER pathway are linked to at least three diseases: xeroderma pigmentosum (XP), Cockayne syndrome (CS), and trichothiodystrophy (TTD). The repair of damaged DNA involves at least 30 polypeptides within two different sub-pathways of NER known as transcription-coupled repair (TCR-NER) and global genome repair (GGR-NER). TCR refers to the expedited repair of lesions located in the actively transcribed strand of genes by RNA polymerase II (RNAP II). In GGR-NER the first step of damage recognition involves XPC-hHR23B complex together with XPE complex (in prokaryotes, uvrAB complex). The following steps of GGR-NER and TCR-NER are similar.

## Genes
mfd (PML78_06520): transcription-repair coupling factor [K03723; EC 5.6.2.4]
uvrA (PML78_00745): excinuclease ABC subunit UvrA [K03701]
uvrB (PML78_00740): excinuclease ABC subunit UvrB [K03702]
PML78_05925: GIY-YIG nuclease family protein [K03703]
uvrC (PML78_11630): excinuclease ABC subunit UvrC [K03703]
pcrA (PML78_00885): DNA helicase PcrA [K03657; EC 5.6.2.4]
PML78_01875: AAA family ATPase [K03657; EC 5.6.2.4]
PML78_08490: AAA family ATPase [K03657; EC 5.6.2.4]
polA (PML78_00215): DNA polymerase I [K02335; EC 2.7.7.7]
ligA (PML78_00890): NAD-dependent DNA ligase LigA [K01972; EC 6.5.1.2]
PML78_01645: ATP-dependent DNA helicase [K10844; EC 5.6.2.3]
